MapMan bin: Photosynthesis > photorespiration > serine hydroxymethyltransferase (SHM)
Species: Solanum lycopersicum
Database: MapMan bin assignment (PLAZA 5.0)
Identifier: 1.3.5
Parent bin: Photosynthesis > photorespiration

Genes assigned to this bin (7):
- LOC101254439 (serine hydroxymethyltransferase, mitochondrial)
- LOC101267301 (serine hydroxymethyltransferase 3, chloroplastic-like)
- LOC101264818 (serine hydroxymethyltransferase, mitochondrial)
- LOC101259725 (serine hydroxymethyltransferase 4)
- LOC101263138 (serine hydroxymethyltransferase 3, chloroplastic)
- LOC101250548 (serine hydroxymethyltransferase 7-like)
- LOC101256090 (serine hydroxymethyltransferase 4)
